Organism: Centropus bengalensis. Proteins placed by automatic annotation (unreviewed entries).

Member: [heparan sulfate]-glucosamine N-sulfotransferase (EC 2.8.2.8). Genes: Ndst1 (CENBEN_R03581, A0A852MDT4)
  alpha-D-glucosaminyl-[heparan sulfate](n) + 3'-phosphoadenylyl sulfate = N-sulfo-alpha-D-glucosaminyl-[heparan sulfate](n) + adenosine 3',5'-bisphosphate + 2 H(+) [RHEA:21980]
Member: protein xylosyltransferase (EC 2.4.2.26). Genes: Xylt1 (CENBEN_R04503, A0A852LAL4), Xylt2 (CENBEN_R08377, A0A852M119)
  L-seryl-[protein] + UDP-alpha-D-xylose = 3-O-(beta-D-xylosyl)-L-seryl-[protein] + UDP + H(+) [RHEA:50192]
Other members. Genes: Ndst4 (CENBEN_R01712, A0A852LKD6), Ndst2 (CENBEN_R06434, A0A852LYD9)

Pathway: heparan sulfate biosynthesis (glycan metabolism) in Centropus bengalensis.
